Organism: Micromonas commoda
Source: MapMan bin assignment (PLAZA 5.0)

Complex (7):
MCO15G626, MCO14G536, MCO02G136, MCO01G513, MCO02G356, MCO10G324, MCO01G512

Recruiting (2):
MCO02G268, MCO12G265

MapMan bin: Vesicle trafficking > ER export trafficking > Coat protein II (COPII) coatomer machinery
Identifier: 22.1.1
Parent bin: Vesicle trafficking > ER export trafficking
Child terms with annotated genes: Vesicle trafficking > ER export trafficking > Coat protein II (COPII) coatomer machinery > coat protein complex (7); Vesicle trafficking > ER export trafficking > Coat protein II (COPII) coatomer machinery > coat protein recruiting (2)
